L-serine biosynthesis in Carnobacterium viridans

Class: Amino-acid biosynthesis. Proteins placed by automatic annotation (unreviewed entries).

Sub-pathway: L-serine from 3-phospho-D-glycerate
Step 1 of 3: phosphoglycerate dehydrogenase (EC 1.1.1.95); 2-oxoglutarate reductase (EC 1.1.1.399). Genes: SAMN04487752_2224 (A0A1H1ARJ0)
  (2R)-3-phosphoglycerate + NAD(+) = 3-phosphooxypyruvate + NADH + H(+) [RHEA:12641]
  (R)-2-hydroxyglutarate + NAD(+) = 2-oxoglutarate + NADH + H(+) [RHEA:49612]
Step 2 of 3: phosphoserine transaminase (EC 2.6.1.52). Genes: serC (SAMN04487752_2223, A0A1H1ARD5)
  O-phospho-L-serine + 2-oxoglutarate = 3-phosphooxypyruvate + L-glutamate [RHEA:14329]
  4-(phosphooxy)-L-threonine + 2-oxoglutarate = (R)-3-hydroxy-2-oxo-4-phosphooxybutanoate + L-glutamate [RHEA:16573]
